Thiamine diphosphate biosynthesis in Leiothrix lutea

Class: Cofactor biosynthesis. Proteins placed by automatic annotation (unreviewed entries).

Sub-pathway: thiamine diphosphate from thiamine
Step 1 of 1. Genes: Tpk1 (LEILUT_R12750, A0A7L1Z6W2)
  thiamine + UTP = thiamine diphosphate + UMP + H(+) [RHEA:79423]
